Na+-translocating Fd:NADH oxidoreductase in Aristaeella lactis WTE2008

Genome GCF_018118585.1 (Clostridia); 6 of 6 orthologous groups present.

- RnfA, Na+-translocating ferredoxin:NAD+ oxidoreductase RNF, RnfA subunit (COG4657; EC 7.2.1.2): JYE50_RS00395 (WP_084095915.1, 194 aa)
- RnfB, Na+-translocating ferredoxin:NAD+ oxidoreductase RNF, RnfB subunit (COG2878; EC 7.2.1.2): JYE50_RS00400 (WP_084095916.1, 264 aa), JYE50_RS07315 (WP_084096770.1, 598 aa)
- RnfC, Na+-translocating ferredoxin:NAD+ oxidoreductase  RNF, RnfC subunit (COG4656; EC 7.2.1.2): JYE50_RS00380 (WP_084095912.1, 449 aa)
- RnfD, Na+-translocating ferredoxin:NAD+ oxidoreductase  RNF, RnfD subunit (COG4658; EC 7.2.1.2): JYE50_RS00385 (WP_283399211.1, 515 aa)
- RnfE, Na+-translocating ferredoxin:NAD+ oxidoreductase  RNF, RnfE subunit (COG4660; EC 7.2.1.2): JYE50_RS00390 (WP_084095914.1, 236 aa)
- RnfG, Na+-translocating ferredoxin:NAD+ oxidoreductase RNF, RnfG subunit (COG4659; EC 7.2.1.2): JYE50_RS00385 (WP_283399211.1, 515 aa), JYE50_RS00405 (WP_084095917.1, 1002 aa)
